Organism: Drosophila mojavensis. Proteins placed by automatic annotation (unreviewed entries).

Member: 3-hydroxyisobutyrate dehydrogenase (EC 1.1.1.31). Genes: Dmoj\GI20341 (Dmoj_GI20341, B4KPD4)
  3-hydroxy-2-methylpropanoate + NAD(+) = 2-methyl-3-oxopropanoate + NADH + H(+) [RHEA:17681]
Member: 3-hydroxyisobutyryl-CoA hydrolase (EC 3.1.2.4). Genes: Dmoj\GI22035 (Dmoj_GI22035, B4KAQ0)
  3-hydroxy-2-methylpropanoyl-CoA + H2O = 3-hydroxy-2-methylpropanoate + CoA + H(+) [RHEA:20888]

Pathway: L-valine degradation (amino-acid degradation) in Drosophila mojavensis.
